Pinene, camphor and geraniol degradation - Chryseobacterium glaciei
KEGG pathway chh00907
Organism: Chryseobacterium glaciei (Prokaryotes > Bacteria > Bacteroidota > Chryseobacterium)
The steps and any description are KEGG's general ones. This genome's genes are matched to them by orthology.
Class: Metabolism > Metabolism of terpenoids and polyketides

Reactions
- 3-Hydroxy-3-(4-methylpent-3-en-1-yl)glutaryl-CoA => 7-Methyl-3-oxo-6-octenoyl-CoA. 3-Hydroxy-3-(4-methylpent-3-en-1-yl)glutaryl-CoA <=> 7-Methyl-3-oxo-6-octenoyl-CoA + Acetate (R08090, EC 4.1.3.4). Catalysed by hydroxymethylglutaryl-CoA lyase: A0O34_08825.
- 7-Methyl-3-oxo-6-octenoyl-CoA => 5-Methylhex-4-enoyl-CoA. 7-Methyl-3-oxo-6-octenoyl-CoA + CoA <=> 5-Methylhex-4-enoyl-CoA + Acetyl-CoA (R08091, EC 2.3.1.16). Catalysed by acetyl-CoA acyltransferase: A0O34_19805.
- 3-Hydroxy-5-methylhex-4-enoyl-CoA => 5-Methyl-3-oxo-4-hexenoyl-CoA. 3-Hydroxy-5-methylhex-4-enoyl-CoA + NAD+ <=> 5-Methyl-3-oxo-4-hexenoyl-CoA + NADH + H+ (R08094, EC 1.1.1.35). Catalysed by 3-hydroxyacyl-CoA dehydrogenase: A0O34_00520.
- 5-Methyl-3-oxo-4-hexenoyl-CoA => 3-Methylcrotonyl-CoA. 5-Methyl-3-oxo-4-hexenoyl-CoA + CoA <=> 3-Methylcrotonyl-CoA + Acetyl-CoA (R08095, EC 2.3.1.16). Catalysed by acetyl-CoA acyltransferase: A0O34_19805.
